# Bacterial chemotaxis - Microcella humidisoli
KEGG pathway mhum02030
Organism: Microcella humidisoli (Prokaryotes > Bacteria > Actinomycetota > Microcella)
The steps and any description are KEGG's general ones. This genome's genes are matched to them by orthology.
Class: Cellular Processes > Cell motility

Chemotaxis is the process by which cells sense chemical gradients in their environment and then move towards more favorable conditions. In chemotaxis, events at the receptors control autophosphorylation of the CheA histidine kinase, and the phosphohistidine is the substrate for the response regulator CheY, which catalyzes the transfer of the phosphoryl group to a conserved aspartate. The resulting CheY-P can interact with the switch mechanism in the motor. This interaction causes a change in behavior, such as in direction or speed of rotation of flagella.

## Interactions and regulation (reference wiring, genes placed by orthology)
- Maltose activates NNL39_03740 [malE].
- D-Ribose activates NNL39_03080 [rbsB].

## Genes
- NNL39_03740: maltose ABC transporter substrate-binding protein [K10108]
- NNL39_03080: substrate-binding domain-containing protein [K10439]
